# A0A8I6A6B5
Organism: Rattus norvegicus (translated from human by orthology)
Evidence: text mining, prediction, high-throughput screens or automatic expansion of pathway diagrams; not curated as such by hand
Identifier: A0A8I6A6B5

Text-mined or predicted regulation:
E2f4 regulates transcription of A0A8I6A6B5 [HTRIdb, PAZAR, DoRothEA confidence D; PMID 17531812]
Transcription factors without a cited paper, each regulates transcription of A0A8I6A6B5: A6IHU9, Egr1, Ets1, Fos, Foxa1, Tal1 [PAZAR, DoRothEA confidence D]